Organism: Lysinibacillus telephonicus. Proteins placed by automatic annotation (unreviewed entries).

Sub-pathway: XMP from xanthine
Step 1 of 1: xanthine phosphoribosyltransferase (EC 2.4.2.22). Genes: xpt (EKG35_00775, A0A3S0JSJ3)
  XMP + diphosphate = xanthine + 5-phospho-alpha-D-ribose 1-diphosphate [RHEA:10800]

Pathway: XMP biosynthesis via salvage pathway (purine metabolism) in Lysinibacillus telephonicus.
